Nicotinate and nicotinamide metabolism - Microbacterium foliorum
KEGG pathway mfol00760
Organism: Microbacterium foliorum (Prokaryotes > Bacteria > Actinomycetota > Microbacterium)
The steps and any description are KEGG's general ones. This genome's genes are matched to them by orthology.
Class: Metabolism > Metabolism of cofactors and vitamins

NAD biosynthesis, aspartate => quinolinate => NAD (module M00115, complete in this genome):
1) L-Aspartate => Iminoaspartate. L-Aspartate + Oxygen <=> Iminoaspartate + Hydrogen peroxide (R00481, EC 1.4.3.16). Catalysed by L-aspartate oxidase: DXT68_05580.
2) Iminoaspartate => Quinolinate. Quinolinate + 2 H2O + Orthophosphate <=> Iminoaspartate + Glycerone phosphate (R04292, EC 2.5.1.72). Catalysed by quinolinate synthase: DXT68_05585.
3) Quinolinate => Nicotinate D-ribonucleotide. Nicotinate D-ribonucleotide + Diphosphate + CO2 <=> Quinolinate + 5-Phospho-alpha-D-ribose 1-diphosphate (R03348, EC 2.4.2.19). Catalysed by nicotinate-nucleotide pyrophosphorylase (carboxylating): DXT68_05575.
4) Nicotinate D-ribonucleotide <=> Deamino-NAD+. ATP + Nicotinate D-ribonucleotide <=> Diphosphate + Deamino-NAD+ (R03005, EC 2.7.7.18). Catalysed by nicotinate-nucleotide adenylyltransferase: DXT68_10045.
5) Deamino-NAD+ => NAD+. ATP + Deamino-NAD+ + Ammonia <=> AMP + Diphosphate + NAD+ (R00189, EC 6.3.1.5). Catalysed by NAD+ synthase: DXT68_03640.

Further reactions:
  Succinate semialdehyde => Succinate. Succinate semialdehyde + NAD+ + H2O <=> Succinate + NADH + H+ (R00713, EC 1.2.1.16). Catalysed by succinate-semialdehyde dehydrogenase / glutarate-semialdehyde dehydrogenase: DXT68_12965, DXT68_12970.
  Succinate semialdehyde => Succinate. Succinate semialdehyde + NADP+ + H2O <=> Succinate + NADPH + H+ (R00714, EC 1.2.1.16, 1.2.1.79). Catalysed by succinate-semialdehyde dehydrogenase / glutarate-semialdehyde dehydrogenase: DXT68_12965, DXT68_12970.
  Nicotinate D-ribonucleotide <=> Nicotinate. Nicotinate D-ribonucleotide + Diphosphate + ADP + Orthophosphate <=> Nicotinate + 5-Phospho-alpha-D-ribose 1-diphosphate + ATP + H2O + H+ (R01724, EC 6.3.4.21). Catalysed by nicotinate phosphoribosyltransferase: DXT68_11305.
  Nicotinate D-ribonucleotide => Nicotinate D-ribonucleoside. Nicotinate D-ribonucleotide + H2O <=> Nicotinate D-ribonucleoside + Orthophosphate (R03346, EC 3.1.3.5). Catalysed by 5'-nucleotidase: DXT68_04465; 5'-nucleotidase: DXT68_15385.
  Nicotinate D-ribonucleoside <=> Nicotinate. Nicotinate D-ribonucleoside + Orthophosphate <=> Nicotinate + alpha-D-Ribose 1-phosphate + H+ (R02295, EC 2.4.2.1). Catalysed by purine-nucleoside phosphorylase: DXT68_11385; purine-nucleoside phosphorylase: deoD (DXT68_01660).
  Deamino-NAD+ => Nicotinate D-ribonucleotide. Deamino-NAD+ + H2O <=> AMP + Nicotinate D-ribonucleotide (R03004, EC 3.6.1.22). Catalysed by NAD+ diphosphatase: DXT68_05865.
  Nicotinamide => Nicotinate. Nicotinamide + H2O <=> Nicotinate + Ammonia (R01268, EC 3.5.1.19). Catalysed by nicotinamidase/pyrazinamidase: DXT68_12600.
  NAD+ => Nicotinamide D-ribonucleotide. NAD+ + H2O <=> AMP + Nicotinamide D-ribonucleotide (R00103, EC 3.6.1.22). Catalysed by NAD+ diphosphatase: DXT68_05865.
  Nicotinamide D-ribonucleotide <=> NAD+. ATP + Nicotinamide D-ribonucleotide <=> Diphosphate + NAD+ (R00137, EC 2.7.7.18). Catalysed by nicotinate-nucleotide adenylyltransferase: DXT68_10045.
  NAD+ => NADP+. ATP + NAD+ <=> ADP + NADP+ (R00104, EC 2.7.1.23). Catalysed by NAD+ kinase: DXT68_10905.
  Nicotinamide D-ribonucleotide => Nicotinate D-ribonucleotide. Nicotinamide D-ribonucleotide + H2O <=> Nicotinate D-ribonucleotide + Ammonia (R02322, EC 3.5.1.42). Catalysed by nicotinamide-nucleotide amidase: DXT68_13710, DXT68_07065.
  Nicotinamide D-ribonucleotide => Nicotinamide-beta-riboside. Nicotinamide D-ribonucleotide + H2O <=> Nicotinamide-beta-riboside + Orthophosphate (R02323, EC 3.1.3.5). Catalysed by 5'-nucleotidase: DXT68_04465; 5'-nucleotidase: DXT68_15385.
  Nicotinamide-beta-riboside <=> Nicotinamide. Nicotinamide-beta-riboside + Orthophosphate <=> Nicotinamide + alpha-D-Ribose 1-phosphate (R02294, EC 2.4.2.1). Catalysed by purine-nucleoside phosphorylase: DXT68_11385; purine-nucleoside phosphorylase: deoD.

Modules complete in this genome:
  NAD biosynthesis, aspartate => quinolinate => NAD (M00115)
